Organism: Homo sapiens
Evidence: text mining, prediction, high-throughput screens or automatic expansion of pathway diagrams; not curated as such by hand

Text-mined or predicted regulation:
1. Transcription factors without a cited paper, each regulates transcription of [this gene product]: CTCF, ETS1, RUNX1 [PAZAR, DoRothEA confidence D]

Target: ZRSR2
Identifier: Q15696
Protein name: U2 small nuclear ribonucleoprotein auxiliary factor 35 kDa subunit-related protein 2